CDP-diacylglycerol biosynthesis in Shewanella aestuarii

Class: Phospholipid metabolism. Proteins placed by automatic annotation (unreviewed entries).

Sub-pathway: CDP-diacylglycerol from sn-glycerol 3-phosphate
Step 1 of 3: glycerol-3-phosphate 1-O-acyltransferase (EC 2.3.1.15). Genes: plsB (HBH39_01095, A0A6G9QFJ7)
  sn-glycerol 3-phosphate + an acyl-CoA = a 1-acyl-sn-glycero-3-phosphate + CoA [RHEA:15325]
Step 2 of 3: 1-acylglycerol-3-phosphate O-acyltransferase (EC 2.3.1.51). Genes: HBH39_15470 (A0A6G9QMJ9)
  a 1-acyl-sn-glycero-3-phosphate + an acyl-CoA = a 1,2-diacyl-sn-glycero-3-phosphate + CoA [RHEA:19709]
Step 3 of 3: phosphatidate cytidylyltransferase (EC 2.7.7.41). Genes: HBH39_10995 (A0A6G9QLK1)
  a 1,2-diacyl-sn-glycero-3-phosphate + CTP + H(+) = a CDP-1,2-diacyl-sn-glycerol + diphosphate [RHEA:16229]
